Pathway: Terpenoid backbone biosynthesis - Lactobacillus delbrueckii subsp. bulgaricus ND02
KEGG pathway lde00900
Organism: Lactobacillus delbrueckii subsp. bulgaricus ND02 (Prokaryotes > Bacteria > Bacilli > Lactobacillus)
Derived from the reference map by orthology, which does not show that the pathway is active here.
Class: Metabolism > Metabolism of terpenoids and polyketides

Terpenoids, also known as isoprenoids, are a large class of natural products consisting of isoprene (C5) units. There are two biosynthetic pathways, the mevalonate pathway and the non-mevalonate pathway or the MEP/DOXP pathway, for the terpenoid building blocks: isopentenyl diphosphate (IPP) and dimethylallyl diphosphate (DMAPP). The action of prenyltransferases then generates higher-order building blocks: geranyl diphosphate (GPP), farsenyl diphosphate (FPP), and geranylgeranyl diphosphate (GGPP), which are the precursors of monoterpenoids (C10), sesquiterpenoids (C15), and diterpenoids (C20), respectively. Condensation of these building blocks gives rise to the precursors of sterols (C30) and carotenoids (C40). The MEP/DOXP pathway is absent in higher animals and fungi, but in green plants the MEP/DOXP and mevalonate pathways co-exist in separate cellular compartments. The MEP/DOXP pathway, operating in the plastids, is responsible for the formation of essential oil monoterpenes and linalyl acetate, some sesquiterpenes, diterpenes, and carotenoids and phytol. The mevalonate pathway, operating in the cytosol, gives rise to triterpenes, sterols, and most sesquiterpenes.

## C10-C20 isoprenoid biosynthesis, bacteria (module M00364, complete in this genome)
1. Dimethylallyl diphosphate + Isopentenyl diphosphate => Geranyl diphosphate. Dimethylallyl diphosphate + Isopentenyl diphosphate <=> Diphosphate + Geranyl diphosphate (R01658, EC 2.5.1.1). Catalysed by geranylgeranyl diphosphate synthase, type II: LDBND_1350.
2. Geranyl diphosphate + Isopentenyl diphosphate => trans,trans-Farnesyl diphosphate. Geranyl diphosphate + Isopentenyl diphosphate <=> Diphosphate + trans,trans-Farnesyl diphosphate (R02003, EC 2.5.1.10). Catalysed by geranylgeranyl diphosphate synthase, type II: LDBND_1350.
3. trans,trans-Farnesyl diphosphate + Isopentenyl diphosphate => Geranylgeranyl diphosphate. trans,trans-Farnesyl diphosphate + Isopentenyl diphosphate <=> Diphosphate + Geranylgeranyl diphosphate (R02061, EC 2.5.1.29). Catalysed by geranylgeranyl diphosphate synthase, type II: LDBND_1350.

## C5 isoprenoid biosynthesis, mevalonate pathway (module M00095, partly present)
1. Acetyl-CoA <=> Acetoacetyl-CoA. 2 Acetyl-CoA <=> CoA + Acetoacetyl-CoA (R00238, EC 2.3.1.9). Catalysed by acetyl-CoA C-acetyltransferase: LDBND_0808.
2. Acetoacetyl-CoA + Acetyl-CoA => (S)-3-Hydroxy-3-methylglutaryl-CoA. (S)-3-Hydroxy-3-methylglutaryl-CoA + CoA <=> Acetyl-CoA + H2O + Acetoacetyl-CoA (R01978, EC 2.3.3.10). Catalysed by hydroxymethylglutaryl-CoA synthase: LDBND_0810.
3. (S)-3-Hydroxy-3-methylglutaryl-CoA => (R)-Mevalonate. Reaction R02082. No gene is listed for this step.
4. (R)-Mevalonate => (R)-5-Phosphomevalonate. ATP + (R)-Mevalonate <=> ADP + (R)-5-Phosphomevalonate (R02245, EC 2.7.1.36). Catalysed by mevalonate kinase: LDBND_0894.
5. (R)-5-Phosphomevalonate => (R)-5-Diphosphomevalonate. ATP + (R)-5-Phosphomevalonate <=> ADP + (R)-5-Diphosphomevalonate (R03245, EC 2.7.4.2). Catalysed by phosphomevalonate kinase: LDBND_0892.
6. (R)-5-Diphosphomevalonate => Isopentenyl diphosphate. ATP + (R)-5-Diphosphomevalonate <=> ADP + Orthophosphate + Isopentenyl diphosphate + CO2 (R01121, EC 4.1.1.33). Catalysed by diphosphomevalonate decarboxylase: LDBND_0893.
7. Isopentenyl diphosphate <=> Dimethylallyl diphosphate (R01123, EC 5.3.3.2). Catalysed by isopentenyl-diphosphate Delta-isomerase: LDBND_0891.

## Further reactions
(S)-3-Hydroxy-3-methylglutaryl-CoA <=> (R)-Mevalonate. (R)-Mevalonate + CoA + 2 NAD+ <=> (S)-3-Hydroxy-3-methylglutaryl-CoA + 2 NADH + 2 H+ (R02081, EC 1.1.1.88). Catalysed by hydroxymethylglutaryl-CoA reductase: LDBND_0809.
D-Glyceraldehyde 3-phosphate + Pyruvate <=> 1-Deoxy-D-xylulose 5-phosphate. Pyruvate + D-Glyceraldehyde 3-phosphate <=> 1-Deoxy-D-xylulose 5-phosphate + CO2 (R05636, EC 2.2.1.7). Catalysed by 1-deoxy-D-xylulose-5-phosphate synthase: LDBND_1569.
trans,trans-Farnesyl diphosphate => di-trans,poly-cis-Undecaprenyl diphosphate. trans,trans-Farnesyl diphosphate + 8 Isopentenyl diphosphate <=> di-trans,poly-cis-Undecaprenyl diphosphate + 8 Diphosphate (R06447, EC 2.5.1.31). Catalysed by undecaprenyl diphosphate synthase: LDBND_1284.

## Modules complete in this genome
C10-C20 isoprenoid biosynthesis, bacteria (M00364)
